Pentose phosphate pathway - Candidatus Fokinia solitaria
KEGG pathway fso00030
Organism: Candidatus Fokinia solitaria (Prokaryotes > Bacteria > Alphaproteobacteria > Fokinia)
Projected from a reference pathway through KEGG orthologs, so not all of it need apply to this organism.
Class: Metabolism > Carbohydrate metabolism

## Reactions
D-Ribulose 5-phosphate <=> D-Ribose 5-phosphate. D-Ribose 5-phosphate <=> D-Ribulose 5-phosphate (R01056, EC 5.3.1.6). Catalysed by ribose 5-phosphate isomerase B: Fsol_00516.
D-Fructose 1,6-bisphosphate <=> D-Glyceraldehyde 3-phosphate. D-Fructose 1,6-bisphosphate <=> Glycerone phosphate + D-Glyceraldehyde 3-phosphate (R01068, EC 4.1.2.13). Catalysed by fructose-bisphosphate aldolase, class I: Fsol_00290.
D-Ribose 5-phosphate <=> 5-Phospho-alpha-D-ribose 1-diphosphate. ATP + D-Ribose 5-phosphate <=> AMP + 5-Phospho-alpha-D-ribose 1-diphosphate (R01049, EC 2.7.6.1). Catalysed by ribose-phosphate pyrophosphokinase: Fsol_00310.
D-Fructose 1,6-bisphosphate => D-Fructose 6-phosphate. D-Fructose 1,6-bisphosphate + H2O <=> D-Fructose 6-phosphate + Orthophosphate (R00762, EC 3.1.3.11). Catalysed by fructose-1,6-bisphosphatase II / sedoheptulose-1,7-bisphosphatase: Fsol_00355.

## Modules complete in this genome
PRPP biosynthesis, ribose-5P => PRPP (M00005)
